MapMan bin: Amino acid metabolism > biosynthesis > shikimate family > shikimate pathway > chorismate synthase
Species: Glycine max
Database: MapMan bin assignment (PLAZA 5.0)
Identifier: 4.1.5.1.6
Parent bin: Amino acid metabolism > biosynthesis > shikimate family > shikimate pathway

Genes assigned to this bin (2):
- LOC100814518 (chorismate synthase, chloroplastic)
- LOC732570 (chorismate synthase)
